Pathway: Galactose metabolism - Leadbetterella byssophila
KEGG pathway lby00052
Organism: Leadbetterella byssophila (Prokaryotes > Bacteria > Bacteroidota > Leadbetterella)
Derived from the reference map by orthology, which does not show that the pathway is active here.
Class: Metabolism > Carbohydrate metabolism

## Galactose degradation, Leloir pathway, galactose => alpha-D-glucose-1P (module M00632, partly present)
1. D-Galactose <=> alpha-D-Galactose (R10619, EC 5.1.3.3). Catalysed by aldose 1-epimerase: Lbys_2505.
2. alpha-D-Galactose => alpha-D-Galactose 1-phosphate. ATP + alpha-D-Galactose <=> ADP + alpha-D-Galactose 1-phosphate (R01092, EC 2.7.1.6). Catalysed by galactokinase: Lbys_2575.
3. alpha-D-Galactose 1-phosphate + UDP-glucose <=> UDP-alpha-D-galactose + D-Glucose 1-phosphate. Reaction R00955. No gene is listed for this step.
4. UDP-alpha-D-galactose <=> UDP-glucose. UDP-glucose <=> UDP-alpha-D-galactose (R00291, EC 5.1.3.2). Catalysed by UDP-glucose 4-epimerase: Lbys_1312.

## Further reactions
- D-Tagatose 6-phosphate <=> D-Tagatose 1,6-bisphosphate. D-Tagatose 6-phosphate + ATP <=> D-Tagatose 1,6-bisphosphate + ADP (R03236, EC 2.7.1.11). Catalysed by 6-phosphofructokinase 1: Lbys_1517.
- D-Tagatose 6-phosphate <=> D-Tagatose 1,6-bisphosphate. CTP + D-Tagatose 6-phosphate <=> CDP + D-Tagatose 1,6-bisphosphate (R03237, EC 2.7.1.11). Catalysed by 6-phosphofructokinase 1: Lbys_1517.
- D-Tagatose 6-phosphate <=> D-Tagatose 1,6-bisphosphate. UTP + D-Tagatose 6-phosphate <=> UDP + D-Tagatose 1,6-bisphosphate (R03238, EC 2.7.1.11). Catalysed by 6-phosphofructokinase 1: Lbys_1517.
- D-Tagatose 6-phosphate <=> D-Tagatose 1,6-bisphosphate. ITP + D-Tagatose 6-phosphate <=> IDP + D-Tagatose 1,6-bisphosphate (R03239, EC 2.7.1.11). Catalysed by 6-phosphofructokinase 1: Lbys_1517.
- D-Galactose <=> D-Tagatose (R13545, EC 5.3.1.4). Catalysed by L-arabinose isomerase: Lbys_2508.
- Lactose => alpha-D-Glucose + D-Galactose. Lactose + H2O <=> alpha-D-Glucose + D-Galactose (R01678, EC 3.2.1.23). Catalysed by beta-galactosidase: Lbys_0352.
- alpha-D-Glucose <=> alpha-D-Glucose 6-phosphate. ATP + alpha-D-Glucose <=> ADP + alpha-D-Glucose 6-phosphate (R01786, EC 2.7.1.2). Catalysed by glucokinase: Lbys_2938.
- Galactan => D-Galactose. Galactan + H2O <=> D-Galactose + Galactan (R01105, EC 3.2.1.23). Catalysed by beta-galactosidase: Lbys_0352.
- Sucrose => D-Glucose + D-Fructose. Sucrose + H2O <=> D-Fructose + D-Glucose (R00801, EC 3.2.1.20). Catalysed by alpha-glucosidase: Lbys_2514.
- D-Glucose 1-phosphate <=> alpha-D-Glucose 6-phosphate (R00959, EC 5.4.2.2). Catalysed by phosphoglucomutase: Lbys_1694.
